Organism: Sphingopyxis lindanitolerans. Proteins placed by automatic annotation (unreviewed entries).

Sub-pathway: UDP from UMP (UMPK route)
Step 1 of 1: UMP kinase (EC 2.7.4.22). Genes: pyrH (CVO77_01955, A0A2S8B4W4)
  UMP + ATP = UDP + ADP [RHEA:24400]

Sub-pathway: CTP from UDP
Step 2 of 2: CTP synthase (glutamine hydrolyzing) (EC 6.3.4.2). Genes: pyrG (CVO77_03170, A0A2S8B5C9)
  UTP + L-glutamine + ATP + H2O = CTP + L-glutamate + ADP + phosphate + 2 H(+) [RHEA:26426]
  L-glutamine + H2O = L-glutamate + NH4(+) [RHEA:15889]
  UTP + NH4(+) + ATP = CTP + ADP + phosphate + 2 H(+) [RHEA:16597]

Pathway: CTP biosynthesis via de novo pathway (pyrimidine metabolism) in Sphingopyxis lindanitolerans.
